Pathway: Pyruvate metabolism - Borrelia parkeri
KEGG pathway bpak00620
Organism: Borrelia parkeri (Prokaryotes > Bacteria > Spirochaetota > Borrelia)
Projected from a reference pathway through KEGG orthologs, so not all of it need apply to this organism.
Class: Metabolism > Carbohydrate metabolism

Phosphate acetyltransferase-acetate kinase pathway, acetyl-CoA => acetate (module M00579, complete in this genome)
1) Acetyl-CoA <=> Acetyl phosphate. Acetyl-CoA + Orthophosphate <=> CoA + Acetyl phosphate (R00230, EC 2.3.1.8). Catalysed by phosphate acetyltransferase: X966_02975.
2) Acetyl phosphate <=> Acetate. ATP + Acetate <=> ADP + Acetyl phosphate (R00315, EC 2.7.2.1). Catalysed by acetate kinase: X966_03160.

Further reactions
- Phosphoenolpyruvate => Pyruvate. ATP + Pyruvate <=> ADP + Phosphoenolpyruvate (R00200, EC 2.7.1.40). Catalysed by pyruvate kinase: X966_01735.
- Acetyl-CoA => Acetoacetyl-CoA. 2 Acetyl-CoA <=> CoA + Acetoacetyl-CoA (R00238, EC 2.3.1.9). Catalysed by acetyl-CoA C-acetyltransferase: X966_00535.
- Phosphoenolpyruvate => Pyruvate. Nucleoside triphosphate + Pyruvate <=> NDP + Phosphoenolpyruvate (R02320, EC 2.7.1.40). Catalysed by pyruvate kinase: X966_01735.
- (S)-Lactate <=> Pyruvate. (S)-Lactate + NAD+ <=> Pyruvate + NADH + H+ (R00703, EC 1.1.1.27). Catalysed by L-lactate dehydrogenase: ldh (X966_00425).

Modules complete in this genome
- Phosphate acetyltransferase-acetate kinase pathway, acetyl-CoA => acetate (M00579)
